# Caffeine metabolism - Ciconia boyciana (Oriental stork)
KEGG pathway cboy00232
Organism: Ciconia boyciana (Oriental stork) (Eukaryotes > Animals > Birds > other Neoaves)
Genes are placed on KEGG's reference pathway by orthology. The organism may not use every step.
Only part of this genome's gene assignments is listed here.
Class: Metabolism > Biosynthesis of other secondary metabolites

## Reactions
  1-Methylxanthine => 1-Methyluric acid. 1-Methylxanthine + H2O + Oxygen <=> 1-Methyluric acid + Hydrogen peroxide (R07942, EC 1.17.3.2). Catalysed by xanthine dehydrogenase/oxidase: XDH (140650301).
  1,3,7-Trimethyluric acid => 3,6,8-Trimethylallantoin. 1,3,7-Trimethyluric acid + Oxygen + 2 H2O <=> 3,6,8-Trimethylallantoin + CO2 + Hydrogen peroxide (R07981, EC 1.7.3.3). Catalysed by urate oxidase: 140654113.
  1,7-Dimethylxanthine => 1,7-Dimethyluric acid. 1,7-Dimethylxanthine + Oxygen + H2O <=> 1,7-Dimethyluric acid + Hydrogen peroxide (R07977, EC 1.17.3.2). Catalysed by xanthine dehydrogenase/oxidase: XDH.
  Theobromine => 3,7-Dimethyluric acid. Theobromine + H2O + Oxygen <=> 3,7-Dimethyluric acid + Hydrogen peroxide (R07978, EC 1.17.3.2). Catalysed by xanthine dehydrogenase/oxidase: XDH.
  7-Methylxanthine => 7-Methyluric acid. 7-Methylxanthine + Oxygen + H2O <=> 7-Methyluric acid + Hydrogen peroxide (R07979, EC 1.17.3.2). Catalysed by xanthine dehydrogenase/oxidase: XDH.
